Organism: Hordeum vulgare
Source: MapMan bin assignment (PLAZA 5.0)

Genes assigned to this bin (1):
- Horvu_MOREX_2H01G248900

MapMan bin: Vesicle trafficking > post-Golgi trafficking > target membrane fusion > membrane fusion complexes > Qc-type SNARE components > SFT12-group component
Identifier: 22.3.5.1.4.5
Parent bin: Vesicle trafficking > post-Golgi trafficking > target membrane fusion > membrane fusion complexes > Qc-type SNARE components
